Glycine biosynthesis in Chryseobacterium cheonjiense

Class: Amino-acid biosynthesis. Proteins placed by automatic annotation (unreviewed entries).

Sub-pathway: glycine from L-serine
Step 1 of 1: glycine hydroxymethyltransferase (EC 2.1.2.1). Genes: glyA (HHL20_01365, A0A7Y0A3I4)
  (6R)-5,10-methylene-5,6,7,8-tetrahydrofolate + glycine + H2O = (6S)-5,6,7,8-tetrahydrofolate + L-serine [RHEA:15481]
